Organism: Brassica rapa
Source: MapMan bin assignment (PLAZA 5.0)

Genes assigned to this bin (1):
- BraA07t31359Z

MapMan bin: Cytoskeleton organisation > microfilament network > actin polymerisation > actin capping protein heterodimer > component beta
Identifier: 20.2.2.7.2
Parent bin: Cytoskeleton organisation > microfilament network > actin polymerisation > actin capping protein heterodimer
